Organism: Trueperella bialowiezensis. Proteins placed by automatic annotation (unreviewed entries).

Sub-pathway: D-glyceraldehyde 3-phosphate and acetaldehyde from 2-deoxy-alpha-D-ribose 1-phosphate
Step 2 of 2: deoxyribose-phosphate aldolase (EC 4.1.2.4). Genes: deoC (NCTC13354_01660, A0A3S4YZ10)
  2-deoxy-D-ribose 5-phosphate = D-glyceraldehyde 3-phosphate + acetaldehyde [RHEA:12821]

Pathway: 2-deoxy-D-ribose 1-phosphate degradation (carbohydrate degradation) in Trueperella bialowiezensis.
